AGORA2 Bacteroides caccae ERR1022460: Pyrimidine synthesis
Organism: Bacteroides caccae ERR1022460
12 reactions and 19 genes.

- 2 ATP + L-glutamine + H2O + Bicarbonate => 2 ADP + Carbamoyl phosphate + L-glutamate + 2 H+ + phosphate in the cytosol. Carbamoyl-Phosphate Synthase (Glutamine-Hydrolysing) (EC 6.3.5.5), encoded by ERR1022460.contigs.RAST.CDS.288 and (ERR1022460.contigs.RAST.CDS.289 or ERR1022460.contigs.RAST.CDS.1965).
- L-aspartate + Carbamoyl phosphate => N-Carbamoyl-L-aspartate + H+ + phosphate in the cytosol. aspartate carbamoyltransferase (EC 2.1.3.2), encoded by ERR1022460.contigs.RAST.CDS.890 or ERR1022460.contigs.RAST.CDS.891.
- (S)-dihydroorotate + H2O <=> N-Carbamoyl-L-aspartate + H+ in the cytosol. Dihydroorotase (EC 3.5.2.3), encoded by ERR1022460.contigs.RAST.CDS.4426.
- ATP + L-glutamine + H2O + UTP => ADP + CTP + L-glutamate + 2 H+ + phosphate in the cytosol. CTP Synthase (Glutamine) (EC 6.3.4.2), encoded by ERR1022460.contigs.RAST.CDS.652.
- (S)-dihydroorotate + Ubiquinone-8 => Orotate + Ubiquinol-8 in the cytosol. dihydoorotic acid dehydrogenase (quinone8) (EC 1.3.5.2), encoded by ERR1022460.contigs.RAST.CDS.1721 and ERR1022460.contigs.RAST.CDS.1722.
- Orotate + 5-Phospho-alpha-D-ribose 1-diphosphate => Orotidine 5-phosphate + Diphosphate in the cytosol. Orotidine-5-phosphate pyrophosphate phosphoribosyltransferase (EC 2.4.2.10), encoded by ERR1022460.contigs.RAST.CDS.3097.
- H+ + Orotidine 5-phosphate => CO2 + UMP in the cytosol. Orotidine-5-Phosphate Decarboxylase (EC 4.1.1.23), encoded by ERR1022460.contigs.RAST.CDS.3579.
- (S)-dihydroorotate + Menaquinone 8 => Menaquinol 8 + Orotate in the cytosol. dihydroorotic acid (menaquinone-8) (EC 1.3.5.2), encoded by ERR1022460.contigs.RAST.CDS.1722 and ERR1022460.contigs.RAST.CDS.1721.
- ATP + Uridine => ADP + H+ + UMP in the cytosol. Uridine Kinase (ATP:Uridine) (EC 2.7.1.213, 2.7.1.48), encoded by ERR1022460.contigs.RAST.CDS.2447 or ERR1022460.contigs.RAST.CDS.4490.
- GTP + Uridine => GDP + H+ + UMP in the cytosol. uridine kinase (GTP:Uridine) (EC 2.7.1.48), encoded by ERR1022460.contigs.RAST.CDS.4490 or ERR1022460.contigs.RAST.CDS.2447.
- ITP(3-) + Uridine => H+ + IDP(3-) + UMP in the cytosol. uridine kinase (ITP:Uridine) (EC 2.7.1.48), encoded by ERR1022460.contigs.RAST.CDS.4490 or ERR1022460.contigs.RAST.CDS.2447.
- alpha-D-Ribose 5-phosphate + uracil <=> H2O + Pseudouridine 5-phosphate in the cytosol. yUMP synthetase (EC 4.2.1.70), encoded by (ERR1022460.contigs.RAST.CDS.683 and ERR1022460.contigs.RAST.CDS.3555) or (ERR1022460.contigs.RAST.CDS.1961 and ERR1022460.contigs.RAST.CDS.3077 and ERR1022460.contigs.RAST.CDS.4628 and unknown genes and ERR1022460.contigs.RAST.CDS.1398).